One subsystem of EMBL GEMs Alistipes inops 627, a genome-scale metabolic model of Alistipes inops 627: 81 reactions and 61 genes.
The model file names no subsystems; reactions are grouped by the subsystem or pathway that their identifiers have in BiGG, VMH, KEGG or MetaCyc, so a group may be only a fragment of its pathway.

1. 4-Hydroxy-L-threonine kinase, EC 2.7.1
   4-Hydroxy-L-threonine + ATP => ADP + H+ + O-Phospho-4-hydroxy-L-threonine  (cytosol)

2. O-Phospho-4-hydroxy-L-threonine:2-oxoglutarate aminotransferase, EC 2.6.1.52
   L-Glutamate + 2-Oxo-3-hydroxy-4-phosphobutanoate <=> 2-Oxoglutarate + O-Phospho-4-hydroxy-L-threonine  (cytosol)
   Genes: WP_035473272.1

3. 4-amino-4-deoxychorismate synthase, EC 2.6.1.85
   Chorismate + L-Glutamine => 4-amino-4-deoxychorismate + L-Glutamate  (cytosol)
   Genes: WP_035471622.1 and WP_035471624.1

4. 4-aminobenzoate synthase, EC 4.1.3.38
   4-amino-4-deoxychorismate => 4-Aminobenzoate + H+ + Pyruvate  (cytosol)
   Genes: WP_035472144.1

5. 1-deoxy-D-xylulose 5-phosphate synthase, EC 2.2.1.7
   Glyceraldehyde 3-phosphate + H+ + Pyruvate => CO2 + 1-deoxy-D-xylulose 5-phosphate  (cytosol)
   Genes: WP_035473648.1

6. 1-deoxy-D-xylulose reductoisomerase, EC 1.1.1.267
   1-deoxy-D-xylulose 5-phosphate + H+ + NADPH => 2-C-methyl-D-erythritol 4-phosphate + NADP+  (cytosol)
   Genes: WP_035472080.1

7. 2-C-methyl-D-erythritol 4-phosphate cytidylyltransferase, EC 2.7.7.60
   2-C-methyl-D-erythritol 4-phosphate + CTP + H+ => 4-(cytidine 5'-diphospho)-2-C-methyl-D-erythritol + Diphosphate  (cytosol)
   Genes: WP_035471263.1

8. 4-(cytidine 5'-diphospho)-2-C-methyl-D-erythritol kinase, EC 2.7.1.148
   4-(cytidine 5'-diphospho)-2-C-methyl-D-erythritol + ATP => 2-phospho-4-(cytidine 5'-diphospho)-2-C-methyl-D-erythritol + ADP + H+  (cytosol)
   Genes: WP_022064373.1

9. 2-C-methyl-D-erythritol 2,4-cyclodiphosphate synthase, EC 4.6.1.12
   2-phospho-4-(cytidine 5'-diphospho)-2-C-methyl-D-erythritol => 2-C-methyl-D-erythritol 2,4-cyclodiphosphate + CMP  (cytosol)
   Genes: WP_022064040.1

10. Thiazole phosphate synthesis
   ATP + L-Cysteine + 1-deoxy-D-xylulose 5-phosphate + L-Tyrosine => 4-Methyl-5-(2-phosphoethyl)-thiazole + L-Alanine + AMP + CO2 + H+ + H2O + Diphosphate + 4-Hydroxy-benzyl alcohol  (cytosol)
   Genes: WP_022063981.1

11. Thiamine-phosphate diphosphorylase, EC 2.5.1.3
   2-Methyl-4-amino-5-hydroxymethylpyrimidine diphosphate + 4-Methyl-5-(2-phosphoethyl)-thiazole + H+ => Diphosphate + Thiamin monophosphate  (cytosol)
   Genes: WP_022064163.1 or WP_035472767.1 or WP_035472772.1

12. Thiamine-phosphate kinase, EC 2.7.4.16
   ATP + Thiamin monophosphate => ADP + Thiamine diphosphate  (cytosol)
   Genes: WP_035473266.1

13. Alanine transaminase
   L-Alanine + Pyridoxal 5'-phosphate => Pyridoxamine 5'-phosphate + Pyruvate  (cytosol)
   Genes: WP_035473339.1

14. Pyridoxamine 5'-phosphate oxidase, EC 1.4.3.5
   H2O + O2 + Pyridoxamine 5'-phosphate => Hydrogen peroxide + Ammonium + Pyridoxal 5'-phosphate  (cytosol)

15. D-alanine transaminase
   D-Alanine + Pyridoxal 5'-phosphate => Pyridoxamine 5'-phosphate + Pyruvate  (cytosol)
   Genes: WP_035473339.1

16. Pyridoxal 5-phosphate phosphatase, EC 3.1.3.74
   H2O + Pyridoxal 5'-phosphate => Phosphate + Pyridoxal  (cytosol)
   Genes: WP_052131105.1

17. Pyridoxal kinase, EC 2.7.1.35
   ATP + Pyridoxal => ADP + H+ + Pyridoxal 5'-phosphate  (cytosol)

18. Dihydrofolate synthase, EC 6.3.2.17
   ATP + Dihydropteroate + L-Glutamate => ADP + 7,8-Dihydrofolate + H+ + Phosphate  (cytosol)
   Genes: WP_035471104.1

19. Dihydrofolate reductase, EC 1.5.1.3
   7,8-Dihydrofolate + H+ + NADPH <=> NADP+ + 5,6,7,8-Tetrahydrofolate  (cytosol)
   Genes: WP_035473679.1

20. 4-amino-2-methyl-5-phosphomethylpyrimidine synthetase
   5-amino-1-(5-phospho-D-ribosyl)imidazole + H2O => 4-Amino-2-methyl-5-phosphomethylpyrimidine + 2 Formate + 4 H+  (cytosol)
   Genes: WP_022064162.1

21. Phosphomethylpyrimidine kinase, EC 2.7.4.7
   4-Amino-2-methyl-5-phosphomethylpyrimidine + ATP => 2-Methyl-4-amino-5-hydroxymethylpyrimidine diphosphate + ADP  (cytosol)
   Genes: WP_035472767.1

22. 4-amino-2-methyl-5-phosphomethylpyrimidine synthetase
   5-amino-1-(5-phospho-D-ribosyl)imidazole + H2O + NAD+ => 4-Amino-2-methyl-5-phosphomethylpyrimidine + 2 Formate + 3 H+ + NADH  (cytosol)
   Genes: WP_022064162.1

23. Aspartate 1-decarboxylase, EC 4.1.1.15
   L-Aspartate + H+ => Beta-Alanine + CO2  (cytosol)
   Genes: WP_022063991.1

24. Pantothenate synthase, EC 6.3.2.1
   Beta-Alanine + ATP + (R)-Pantoate => AMP + H+ + (R)-Pantothenate + Diphosphate  (cytosol)
   Genes: WP_035471387.1

25. Pantothenate kinase, EC 2.7.1.33
   ATP + (R)-Pantothenate => D-4'-Phosphopantothenate + ADP + H+  (cytosol)
   Genes: WP_035474055.1

26. Phosphopantothenate-cysteine ligase, EC 6.3.2.5
   D-4'-Phosphopantothenate + CTP + L-Cysteine => N-((R)-4-Phosphopantothenoyl)-L-cysteine + CMP + H+ + Diphosphate  (cytosol)

27. Phosphopantothenoylcysteine decarboxylase, EC 4.1.1.36
   N-((R)-4-Phosphopantothenoyl)-L-cysteine + H+ => CO2 + Pantetheine 4'-phosphate  (cytosol)

28. Pantetheine-phosphate adenylyltransferase, EC 2.7.7.3
   ATP + H+ + Pantetheine 4'-phosphate => Dephospho-CoA + Diphosphate  (cytosol)
   Genes: WP_035471783.1

29. Dephospho-CoA kinase, EC 2.7.1.24
   ATP + Dephospho-CoA => ADP + CoA + H+  (cytosol)
   Genes: WP_035472192.1

30. L-aspartate oxidase
   L-Aspartate + Ubiquinone-8 => H+ + Iminoaspartate + Ubiquinol-8  (cytosol)

31. Quinolinate synthase, EC 2.5.1.72
   Dihydroxyacetone phosphate + Iminoaspartate => 2 H2O + Phosphate + Quinolinate  (cytosol)
   Genes: WP_035471331.1

32. Nicotinate-nucleotide diphosphorylase (carboxylating), EC 2.4.2.19
   2 H+ + 5-Phospho-alpha-D-ribose 1-diphosphate + Quinolinate => CO2 + Nicotinate D-ribonucleotide + Diphosphate  (cytosol)
   Genes: WP_035472395.1

33. Biotin synthase, EC 2.8.1.6
   Dethiobiotin + 2 Sulfur <=> Biotin + Hydrogen sulfide  (cytosol)
   Genes: WP_035471381.1

34. 3,4-Dihydroxy-2-butanone-4-phosphate synthase, EC 4.1.99.12
   D-Ribulose 5-phosphate => 3,4-dihydroxy-2-butanone 4-phosphate + Formate + H+  (cytosol)
   Genes: WP_022063527.1

35. Riboflavin synthase, EC 2.5.1.78
   4-(1-D-Ribitylamino)-5-aminouracil + 3,4-dihydroxy-2-butanone 4-phosphate => 6,7-Dimethyl-8-(1-D-ribityl)lumazine + 2 H2O + Phosphate  (cytosol)
   Genes: WP_022064190.1 or (WP_022064190.1 and WP_035473979.1)

36. Riboflavin synthase, EC 2.5.1.9
   2 6,7-Dimethyl-8-(1-D-ribityl)lumazine => 4-(1-D-Ribitylamino)-5-aminouracil + Riboflavin  (cytosol)
   Genes: WP_022064190.1 or (WP_022064190.1 and WP_035473979.1)

37. Flavin reductase, EC 1.5.1.41
   H+ + NADPH + Riboflavin => NADP+ + Reduced riboflavin  (cytosol)
   Genes: WP_035471449.1

38. Riboflavin kinase, EC 2.7.1.26
   ATP + Riboflavin => ADP + FMN + H+  (cytosol)
   Genes: WP_035472089.1 or WP_052130964.1

39. FMN adenylyltransferase, EC 2.7.7.2
   ATP + FMN + H+ => FAD + Diphosphate  (cytosol)
   Genes: WP_035472089.1 or WP_052130964.1

40. 1,4-dihydroxy-2-napthoyl-CoA synthase
   H+ + O-Succinylbenzoyl-CoA => 1,4-dihydroxy-2-napthoyl-CoA + H2O  (cytosol)

41. 1,4-dihydroxy-2-napthoyl-CoA thioesterase
   1,4-dihydroxy-2-napthoyl-CoA + H2O => CoA + 1,4-Dihydroxy-2-naphthoate + H+  (cytosol)
   Genes: WP_022063145.1

42. 1,4-dihydroxy-2-naphthoate octaprenyltransferase, EC 2.5.1.74
   1,4-Dihydroxy-2-naphthoate + H+ + All-trans-Octaprenyl diphosphate => 2-Demethylmenaquinol 8 + CO2 + Diphosphate  (cytosol)
   Genes: WP_035471384.1 and WP_035472470.1

43. S-adenosylmethione:2-demthylmenaquinole methyltransferase (menaquinone 8), EC 2.1.1.163
   2-Demethylmenaquinol 8 + S-Adenosyl-L-methionine => S-Adenosyl-L-homocysteine + H+ + Menaquinol 8  (cytosol)
   Genes: WP_035471201.1

44. 1-hydroxy-2-methyl-2-(E)-butenyl 4-diphosphate reductase (dmpp), EC 1.17.1.2
   H+ + 1-hydroxy-2-methyl-2-(E)-butenyl 4-diphosphate + NADH => Dimethylallyl diphosphate + H2O + NAD+  (cytosol)
   Genes: WP_022063060.1 or WP_022064353.1

45. Dimethylallyltranstransferase, EC 2.5.1.1
   Dimethylallyl diphosphate + Isopentenyl diphosphate => Geranyl diphosphate + Diphosphate  (cytosol)
   Genes: WP_022064036.1 or WP_035474131.1

46. Geranyltranstransferase, EC 2.5.1.10
   Geranyl diphosphate + Isopentenyl diphosphate => Farnesyl diphosphate + Diphosphate  (cytosol)
   Genes: WP_022064036.1 or WP_035474131.1

47. Octaprenyl pyrophosphate synthase, EC 2.5.1.90
   Farnesyl diphosphate + 5 Isopentenyl diphosphate => All-trans-Octaprenyl diphosphate + 5 Diphosphate  (cytosol)
   Genes: WP_022064036.1

48. Undecaprenyl diphosphate synthase, EC 2.5.1, 2.5.1.31, 2.5.1.
   Farnesyl diphosphate + 8 Isopentenyl diphosphate => 8 Diphosphate + Undecaprenyl diphosphate  (cytosol)
   Genes: WP_022063916.1

49. Erythrose 4-phosphate dehydrogenase, EC 1.2.1.72
   D-Erythrose 4-phosphate + H2O + NAD+ <=> 4-Phospho-D-erythronate + 2 H+ + NADH  (cytosol)
   Genes: WP_022062987.1

50. Erythronate 4-phosphate (4per) dehydrogenase, EC 1.1.1.290
   4-Phospho-D-erythronate + NAD+ <=> H+ + NADH + 2-Oxo-3-hydroxy-4-phosphobutanoate  (cytosol)
   Genes: WP_022063728.1

51. GDP diphosphokinase, EC 2.7.6.5
   ATP + GDP => AMP + H+ + Guanosine 3',5'-bis(diphosphate)  (cytosol)
   Genes: WP_022063210.1 or WP_035473308.1

52. Guanosine-3',5'-bis(diphosphate) 3'-diphosphatase, EC 3.1.7.2
   H2O + Guanosine 3',5'-bis(diphosphate) => GDP + Diphosphate  (cytosol)
   Genes: WP_035473308.1

53. Glutathione oxidoreductase, EC 1.8.1.7
   Oxidized glutathione + H+ + NADPH <=> 2 Reduced glutathione + NADP+  (cytosol)

54. GTP cyclohydrolase I, EC 3.5.4.16
   GTP + H2O => 2-Amino-4-hydroxy-6-(erythro-1,2,3-trihydroxypropyl)dihydropteridine triphosphate + Formate + H+  (cytosol)
   Genes: WP_035473054.1

55. Dihydroneopterin triphosphate pyrophosphatase, EC 3.6.1.67
   2-Amino-4-hydroxy-6-(erythro-1,2,3-trihydroxypropyl)dihydropteridine triphosphate + H2O => Dihydroneopterin monophosphate + H+ + Diphosphate  (cytosol)
   Genes: WP_022063179.1 or WP_035472921.1

56. Dihydroneopterin monophosphate dephosphorylase, EC 3.6.1.-
   Dihydroneopterin monophosphate + H2O => Dihydroneopterin + Phosphate  (cytosol)
   Genes: WP_022063179.1

57. GTP cyclohydrolase II (25drapp), EC 3.5.4.25
   GTP + 3 H2O => 2,5-Diamino-6-(ribosylamino)-4-(3H)-pyrimidinone 5'-phosphate + Formate + 2 H+ + Diphosphate  (cytosol)
   Genes: WP_022063527.1

58. Diaminohydroxyphosphoribosylaminopryrimidine deaminase (25drapp), EC 3.5.4.26
   2,5-Diamino-6-(ribosylamino)-4-(3H)-pyrimidinone 5'-phosphate + H+ + H2O => 5-Amino-6-(5'-phosphoribosylamino)uracil + Ammonium  (cytosol)

59. 5-amino-6-(5-phosphoribosylamino)uracil reductase, EC 1.1.1.193
   5-Amino-6-(5'-phosphoribosylamino)uracil + H+ + NADPH => 5-Amino-6-(5'-phosphoribitylamino)uracil + NADP+  (cytosol)

60. Pyrimidine phosphatase, EC 3.1.3.-
   5-Amino-6-(5'-phosphoribitylamino)uracil + H2O => 4-(1-D-Ribitylamino)-5-aminouracil + Phosphate  (cytosol)

61. GTP diphosphokinase, EC 2.7.6.5
   ATP + GTP => AMP + Guanosine 3'-diphosphate 5'-triphosphate + H+  (cytosol)
   Genes: WP_022063210.1 or WP_035473308.1

62. Guanosine 3'-diphosphate 5'-triphosphate 3'-diphosphatase, EC 3.1.7.2
   Guanosine 3'-diphosphate 5'-triphosphate + H2O => GTP + Diphosphate  (cytosol)
   Genes: WP_035473308.1

63. Hydroxymethylpyrimidine kinase (ATP), EC 2.7.1.49
   4-Amino-5-hydroxymethyl-2-methylpyrimidine + ATP => 4-Amino-2-methyl-5-phosphomethylpyrimidine + ADP + H+  (cytosol)
   Genes: WP_035472767.1

64. 1-hydroxy-2-methyl-2-(E)-butenyl 4-diphosphate reductase (ipdp), EC 1.17.1.2
   H+ + 1-hydroxy-2-methyl-2-(E)-butenyl 4-diphosphate + NADH => H2O + Isopentenyl diphosphate + NAD+  (cytosol)
   Genes: WP_022063060.1 or WP_022064353.1

65. Lipoyl(octanoyl) transferase
   H+ + Octanoyl-ACP (n-C8:0ACP) => Acyl carrier protein + Octanoate (protein bound)  (cytosol)
   Genes: WP_022063957.1

66. Lipoate synthase
   [4Fe-4S] iron-sulfur cluster + 2 S-Adenosyl-L-methionine + H+ + NAD+ + Octanoate (protein bound) => [2Fe-2S] iron-sulfur cluster + 2 5'-Deoxyadenosine + 2 Fe2+ + Lipoate (protein bound) + 2 L-Methionine + NADH  (cytosol)
   Genes: WP_022063958.1

67. Biotin synthase
   [2Fe-2S] iron-sulfur cluster + S-Adenosyl-L-methionine + Dethiobiotin => [2Fe-1S] desulfurated iron-sulfur cluster + Biotin + 5'-Deoxyadenosine + H+ + L-Methionine  (cytosol)

68. SUF [2Fe-2S] regeneration
   [2Fe-1S] desulfurated iron-sulfur cluster + ATP + H2O + SufBCD scaffold complex + SufSE with bound sulfur => ADP + 5 H+ + Phosphate + SufBCD with bound [2Fe-2S] cluster + SufSE sulfur acceptor complex  (cytosol)
   Genes: WP_022063009.1 and WP_022064370.1 and WP_035472123.1 and WP_035472350.1 and WP_035472355.1

69. SUF [2Fe-2S] Synthesis II
   ATP + FADH2 + 2 Fe2+ + H2O + SufBCD with bound [2Fe-2S] cluster + 2 SufSE with bound sulfur => ADP + FAD + 7 H+ + Phosphate + SufBCD with two bound [2Fe-2S] clusters + 2 SufSE sulfur acceptor complex  (cytosol)

70. SUF [4Fe-4S] Reduction
   FADH2 + 2 H+ + SufBCD with two bound [2Fe-2S] clusters => FAD + SufBCD with bound [4Fe-4S] cluster  (cytosol)
   Genes: WP_022063009.1 and WP_035472123.1 and WP_035472350.1

71. SUF [4Fe-4S] Transfer
   4 H+ + SufBCD with bound [4Fe-4S] cluster => [4Fe-4S] iron-sulfur cluster + SufBCD scaffold complex  (cytosol)

72. SUF Cysteine desulfuration
   L-Cysteine + SufSE sulfur acceptor complex => L-Alanine + SufSE with bound sulfur  (cytosol)
   Genes: WP_022064370.1 and WP_035472355.1

73. 5'-deoxyadenosine nuclosidase
   5'-Deoxyadenosine + H2O => 5'-deoxyribose + Adenine  (cytosol)

74. 3-methyl-2-oxobutanoate hydroxymethyltransferase, EC 2.1.2.11
   3-Methyl-2-oxobutanoate + H2O + 5,10-Methylenetetrahydrofolate => 2-Dehydropantoate + 5,6,7,8-Tetrahydrofolate  (cytosol)
   Genes: WP_035471816.1

75. 2-dehydropantoate 2-reductase, EC 1.1.1.169
   2-Dehydropantoate + H+ + NADPH => NADP+ + (R)-Pantoate  (cytosol)

76. NAD diphosphatase, EC 3.6.1.9
   H2O + NAD+ => AMP + 2 H+ + NMN  (cytosol)
   Genes: WP_035473210.1

77. NMN nucleosidase, EC 3.2.2.14
   H2O + NMN => H+ + Nicotinamide + Alpha-D-Ribose 5-phosphate  (cytosol)

78. Nicotinamidase, EC 3.5.1.19
   H2O + Nicotinamide => Nicotinate + Ammonium  (cytosol)

79. NAD kinase, EC 2.7.1.23
   ATP + NAD+ => ADP + H+ + NADP+  (cytosol)
   Genes: WP_035473128.1

80. NAD synthase (nh3), EC 6.3.1.5
   ATP + Deamino-NAD+ + Ammonium => AMP + H+ + NAD+ + Diphosphate  (cytosol)
   Genes: WP_022063029.1 or WP_035472141.1

81. Ribosylnicotinamide kinase, EC 2.7.1.22
   ATP + N Ribosylnicotinamide C11H15N2O5 => ADP + H+ + NMN  (cytosol)

Subsystem: Cofactor and Prosthetic Group Biosynthesis